One subsystem of AGORA2 Clostridium symbiosum ATCC 14940, a genome-scale metabolic model of Clostridium symbiosum ATCC 14940, version 2.01: 144 reactions and 24 genes (part 1 of 2).

1. 14-methyl-hexa-decanoyl-ACP[acyl-carrier-protein] transferase, EC 2.3.1.180
   14-methyl-hexa-decanoyl-ACP + CoA <=> acyl carrier protein + fa12coa,Anteiso-C17:0 CoA Anteisoheptadecanoyl-CoA  (cytosol)
   Genes: g.215864.CDS.2769
   MetaNetX MNXR53361

2. 2-methylbutanoyl-CoA[acyl-carrier-protein] transferase, EC 2.3.1.180
   2-methylbutanoyl-CoA(4-) + acyl carrier protein <=> 2-methylbutanoyl-ACP,2-methylbutyryl-ACP + CoA  (cytosol)
   Genes: g.215864.CDS.2769
   MetaNetX MNXR53357

3. 12-methyl-tetra-decanoyl-ACP[acyl-carrier-protein] transferase, EC 2.3.1.180
   12-methyl-tetra-decanoyl-ACP + CoA <=> acyl carrier protein + fa4coa,Anteiso-C15:0 CoA Anteisopentadecanoyl-CoA  (cytosol)
   Genes: g.215864.CDS.2769
   MetaNetX MNXR53360

4. 2-methylpropionyl-CoA[acyl-carrier-protein] transferase, EC 2.3.1.180
   acyl carrier protein + isobutyryl-CoA(4-) <=> 2-methylpropionyl-ACP,isobutyryl-ACP + CoA  (cytosol)
   Genes: g.215864.CDS.2769
   MetaNetX MNXR53359

5. 14-methyl-pentadecanoyl-ACP[acyl-carrier-protein] transferase, EC 2.3.1.180
   14-methyl-pentadecanoyl-ACP + CoA <=> acyl carrier protein + fa6coa,Iso-C16:0 CoA Isohexadecanoyl-CoA  (cytosol)
   Genes: g.215864.CDS.2769
   MetaNetX MNXR53365

6. 15-methyl-hexa-decanoyl-ACP[acyl-carrier-protein] transferase, EC 2.3.1.180
   15-methyl-hexa-decanoyl-ACP + CoA <=> acyl carrier protein + fa11coa, Iso-C17:0 CoA Isoheptadecanoyl-CoA  (cytosol)
   Genes: g.215864.CDS.2769
   MetaNetX MNXR53363

7. 13-methyl-tetra-decanoyl-ACP[acyl-carrier-protein] transferase, EC 2.3.1.180
   13-methyl-tetra-decanoyl-ACP + CoA <=> acyl carrier protein + fa3coa,Iso-C15:0 CoA Isopentadecanoyl-CoA  (cytosol)
   Genes: g.215864.CDS.2769
   MetaNetX MNXR53362

8. 12-methyl-tridecanoyl-ACP[acyl-carrier-protein] transferase, EC 2.3.1.180
   12-methyl-tridecanoyl-ACP + CoA <=> acyl carrier protein + fa1coa,Iso-C14:0 CoA Isotetradecanoyl-CoA  (cytosol)
   Genes: g.215864.CDS.2769
   MetaNetX MNXR53364

9. 3-methylbutanoyl-CoA[acyl-carrier-protein] transferase, EC 2.3.1.180
   acyl carrier protein + Isovaleryl-CoA <=> 3-methylbutanoyl-ACP,isovaleryl-ACP + CoA  (cytosol)
   Genes: g.215864.CDS.2769
   MetaNetX MNXR53358

10. hexadecanoyl-ACP[acyl-carrier-protein] transferase, EC 2.3.1.180
   CoA + Palmitoyl-ACP (n-C16:0ACP) <=> acyl carrier protein + Palmitoyl-CoA (n-C16:0CoA)  (cytosol)
   Genes: g.215864.CDS.2769
   MetaNetX MNXR78083

11. stearyl-ACP[acyl-carrier-protein] transferase, EC 2.3.1.180
   CoA + Octadecanoyl-ACP (n-C18:0ACP) <=> acyl carrier protein + Stearoyl-CoA (n-C18:0CoA)  (cytosol)
   Genes: g.215864.CDS.2769
   MetaNetX MNXR53368

12. tetradecanoyl-ACP[acyl-carrier-protein] transferase, EC 2.3.1.180
   CoA + Myristoyl-ACP (n-C14:0ACP) <=> acyl carrier protein + Tetradecanoyl-CoA (n-C14:0CoA)  (cytosol)
   Genes: g.215864.CDS.2769
   MetaNetX MNXR53366

13. myristoyl-1-acylglycerol-3-phosphate O-acyltransferase, EC 2.3.1.51
   1-tetradecanoyl-sn-glycerol 3-phosphate + Tetradecanoyl-CoA (n-C14:0CoA) => CoA + 1,2-ditetradecanoyl-sn-glycerol 3-phosphate  (cytosol)
   Genes: g.215864.CDS.1100 or g.215864.CDS.1404
   MetaNetX MNXR94333

14. CDP-diacylglycerol synthetase (n-C14:0), EC 2.7.7.41
   CTP + H+ + 1,2-ditetradecanoyl-sn-glycerol 3-phosphate => CDP-1,2-ditetradecanoylglycerol + Diphosphate  (cytosol)
   Genes: g.215864.CDS.1908
   MetaNetX MNXR82152

15. Phosphatidylglycerol synthase (n-C14:0), EC 2.7.8.5
   CDP-1,2-ditetradecanoylglycerol + Glycerol 3-phosphate => CMP + H+ + Phosphatidylglycerophosphate (ditetradecanoyl, n-C14:0)  (cytosol)
   Genes: g.215864.CDS.4647
   MetaNetX MNXR69693

16. stearoyl-1-acylglycerol-3-phosphate O-acyltransferase, EC 2.3.1.51
   1-octadecanoyl-sn-glycerol 3-phosphate + Stearoyl-CoA (n-C18:0CoA) => CoA + 1,2-dioctadecanoyl-sn-glycerol 3-phosphate  (cytosol)
   Genes: g.215864.CDS.1100 or g.215864.CDS.1404
   MetaNetX MNXR94334

17. CDP-diacylglycerol synthetase (n-C18:0), EC 2.7.7.41
   CTP + H+ + 1,2-dioctadecanoyl-sn-glycerol 3-phosphate => CDP-1,2-dioctadecanoylglycerol + Diphosphate  (cytosol)
   Genes: g.215864.CDS.1908
   MetaNetX MNXR82154

18. Phosphatidylglycerol synthase (n-C18:0), EC 2.7.8.5
   CDP-1,2-dioctadecanoylglycerol + Glycerol 3-phosphate => CMP + H+ + Phosphatidylglycerophosphate (dioctadecanoyl, n-C18:0)  (cytosol)
   Genes: g.215864.CDS.4647
   MetaNetX MNXR69698

19. phosphatidylglycerol phosphate phosphatase (n-C18:0), EC 3.1.3.27
   H2O + Phosphatidylglycerophosphate (dioctadecanoyl, n-C18:0) => Phosphatidylglycerol (dioctadecanoyl, n-C18:0) + phosphate  (cytosol)
   MetaNetX MNXR69686

20. stearoyl-cardiolipin synthase, EC 2.7.8.-
   2 Phosphatidylglycerol (dioctadecanoyl, n-C18:0) <=> cardiolipin (tetraoctadecanoyl, n-C18:0) + Glycerol  (cytosol)
   Genes: g.215864.CDS.395 or g.215864.CDS.1641
   MetaNetX MNXR80555

21. myristoyl-cardiolipin synthase, EC 2.7.8.-
   2 Phosphatidylglycerol (ditetradecanoyl, n-C14:0) <=> cardiolipin (tetratetradecanoyl, n-C14:0) + Glycerol  (cytosol)
   Genes: g.215864.CDS.1641 or g.215864.CDS.395
   MetaNetX MNXR94338

22. palmitoyl-cardiolipin synthase, EC 2.7.8.-
   2 Phosphatidylglycerol (dihexadecanoyl, n-C16:0) <=> cardiolipin (tetrahexadecanoyl, n-C16:0) + Glycerol  (cytosol)
   Genes: g.215864.CDS.395 or g.215864.CDS.1641
   MetaNetX MNXR80553

23. anteisopentadecanoyl-cardiolipin synthase, EC 2.7.8.-
   2 Phosphatidylglycerol (12-methyl-tetradecanoyl, anteiso-C15) <=> cardiolipin (12-methyl-tetradecanoyl, anteiso-C15) + Glycerol  (cytosol)
   Genes: g.215864.CDS.1641 or g.215864.CDS.395
   MetaNetX MNXR80560

24. anteisoheptadecanoyl-cardiolipin synthase, EC 2.7.8.-
   2 Phosphatidylglycerol (14-methyl-hexadecanoyl, anteiso-C17) <=> cardiolipin (14-methyl-hexadecanoyl, anteiso-C17) + Glycerol  (cytosol)
   Genes: g.215864.CDS.395 or g.215864.CDS.1641
   MetaNetX MNXR80557

25. isotetradecanoyl-cardiolipin synthase, EC 2.7.8.-
   2 Phosphatidylglycerol (12-methyltridecanoyl, iso-C14) <=> cardiolipin (12-methyl-tridecanoyl, iso-C14) + Glycerol  (cytosol)
   Genes: g.215864.CDS.1641 or g.215864.CDS.395
   MetaNetX MNXR80558

26. isopentadecanoyl-cardiolipin synthase, EC 2.7.8.-
   2 Phosphatidylglycerol (13-methyltetradecanoyl, iso-C15) <=> cardiolipin (13-methyl-tetradecanoyl, iso-C15) + Glycerol  (cytosol)
   Genes: g.215864.CDS.1641 or g.215864.CDS.395
   MetaNetX MNXR80559

27. isohexadecanoyl-cardiolipin synthase, EC 2.7.8.-
   2 Phosphatidylglycerol (14-methylpentadecanoyl, iso-C16) <=> cardiolipin (14-methyl-pentadecanoyl, iso-C16) + Glycerol  (cytosol)
   Genes: g.215864.CDS.395 or g.215864.CDS.1641
   MetaNetX MNXR80561

28. isoheptadecanoyl-cardiolipin synthase, EC 2.7.8.-
   2 Phosphatidylglycerol (15-methyl-hexadecanoyl, iso-C17) <=> cardiolipin (15-methyl-hexadecanoyl, iso-C17) + Glycerol  (cytosol)
   Genes: g.215864.CDS.395 or g.215864.CDS.1641
   MetaNetX MNXR80556

29. Glycerol dehydrogenase, EC 1.1.1.6
   Glycerol + NAD+ => glycerone + H+ + NADH  (cytosol)
   Genes: g.215864.CDS.3469 or g.215864.CDS.3469
   MetaNetX MNXR69172

30. dihydroxyacetone kinase, EC 2.7.1.29
   ATP + glycerone => ADP + Dihydroxyacetone phosphate + H+  (cytosol)
   Genes: g.215864.CDS.3855 or g.215864.CDS.4718 or g.215864.CDS.22
   MetaNetX MNXR1537

31. Alkaline Phosphatase, EC 3.1.3.1
   Dihydroxyacetone phosphate + H2O => glycerone + phosphate  (cytosol)
   Genes: g.215864.CDS.2761
   MetaNetX MNXR662

32. Glycerol-3-Phosphate Dehydrogenase (NAD), EC 1.1.1.94
   Glycerol 3-phosphate + NAD+ <=> Dihydroxyacetone phosphate + H+ + NADH  (cytosol)
   Genes: g.215864.CDS.4564 or g.215864.CDS.4564
   MetaNetX MNXR2438

33. Glycerol Kinase, EC 2.7.1.30
   ATP + Glycerol => ADP + Glycerol 3-phosphate + H+  (cytosol)
   Genes: g.215864.CDS.4445
   Rhea 21647; KEGG R00847; MetaNetX MNXR100348

34. glycerol-3-phosphate acyltransferase (C12:0), EC 2.3.1.15
   Dodecanoyl-ACP (n-C12:0ACP) + Glycerol 3-phosphate => 1-acyl-sn-glycerol 3-phosphate(2-) + acyl carrier protein  (cytosol)
   Genes: g.215864.CDS.1538 and g.215864.CDS.4673
   MetaNetX MNXR55513

35. 1-tetradecanoyl-sn-glycerol 3-phosphate O-acyltransferase (n-C12:0), EC 2.3.1.51
   1-acyl-sn-glycerol 3-phosphate(2-) + Dodecanoyl-ACP (n-C12:0ACP) => acyl carrier protein + 1,2-didodecanoyl-sn-glycerol 3-phosphate  (cytosol)
   Genes: g.215864.CDS.1404 or g.215864.CDS.1100
   MetaNetX MNXR68311

36. CDP-diacylglycerol synthetase (n-C12:0), EC 2.7.7.41
   CTP + H+ + 1,2-didodecanoyl-sn-glycerol 3-phosphate => CDP-1,2-didodecanoylglycerol + Diphosphate  (cytosol)
   Genes: g.215864.CDS.1908
   MetaNetX MNXR68647

37. Phosphatidylglycerol synthase (n-C12:0), EC 2.7.8.5
   CDP-1,2-didodecanoylglycerol + Glycerol 3-phosphate => CMP + H+ + Phosphatidylglycerophosphate (didodecanoyl, n-C12:0)  (cytosol)
   Genes: g.215864.CDS.4647
   MetaNetX MNXR69692

38. Lysophospholipase L1 (2-acylglycerophosphotidate, n-C12:0), EC 3.1.1.5
   1-acyl-sn-glycerol 3-phosphate(2-) + H2O => laurate + Glycerol 3-phosphate + H+  (cytosol)
   Genes: g.215864.CDS.433 or g.215864.CDS.4604
   MetaNetX MNXR3269

39. glycerol-3-phosphate acyltransferase (C14:0), EC 2.3.1.15
   Glycerol 3-phosphate + Myristoyl-ACP (n-C14:0ACP) => 1-tetradecanoyl-sn-glycerol 3-phosphate + acyl carrier protein  (cytosol)
   Genes: g.215864.CDS.1538 and g.215864.CDS.4673
   MetaNetX MNXR69065

40. 1-tetradecanoyl-sn-glycerol 3-phosphate O-acyltransferase (n-C14:0), EC 2.3.1.51
   1-tetradecanoyl-sn-glycerol 3-phosphate + Myristoyl-ACP (n-C14:0ACP) => acyl carrier protein + 1,2-ditetradecanoyl-sn-glycerol 3-phosphate  (cytosol)
   Genes: g.215864.CDS.1404 or g.215864.CDS.1100
   MetaNetX MNXR81582

41. Lysophospholipase L1 (2-acylglycerophosphotidate, n-C14:0), EC 3.1.1.5
   1-tetradecanoyl-sn-glycerol 3-phosphate + H2O => Glycerol 3-phosphate + H+ + tetradecanoate (n-C14:0)  (cytosol)
   Genes: g.215864.CDS.433 or g.215864.CDS.4604
   MetaNetX MNXR3270

42. glycerol-3-phosphate acyltransferase (C14:1), EC 2.3.1.15
   Glycerol 3-phosphate + cis-tetradec-7-enoyl-[acyl-carrier protein] (n-C14:1) => 1-tetradec-7-enoyl-sn-glycerol 3-phosphate + acyl carrier protein  (cytosol)
   Genes: g.215864.CDS.4673 and g.215864.CDS.1538
   MetaNetX MNXR69066

43. 1-tetradec-7-enoyl-sn-glycerol 3-phosphate O-acyltransferase (n-C14:1), EC 2.3.1.51
   1-tetradec-7-enoyl-sn-glycerol 3-phosphate + cis-tetradec-7-enoyl-[acyl-carrier protein] (n-C14:1) => acyl carrier protein + 1,2-ditetradec-7-enoyl-sn-glycerol 3-phosphate  (cytosol)
   Genes: g.215864.CDS.1404 or g.215864.CDS.1100
   MetaNetX MNXR68313

44. CDP-diacylglycerol synthetase (n-C14:1), EC 2.7.7.41
   CTP + H+ + 1,2-ditetradec-7-enoyl-sn-glycerol 3-phosphate => CDP-1,2-ditetradec-7-enoylglycerol + Diphosphate  (cytosol)
   Genes: g.215864.CDS.1908
   MetaNetX MNXR68649

45. Phosphatidylglycerol synthase (n-C14:1), EC 2.7.8.5
   CDP-1,2-ditetradec-7-enoylglycerol + Glycerol 3-phosphate => CMP + H+ + Phosphatidylglycerophosphate (ditetradec-7-enoyl, n-C14:1)  (cytosol)
   Genes: g.215864.CDS.4647
   MetaNetX MNXR69694

46. Lysophospholipase L1 (2-acylglycerophosphotidate, n-C14:1), EC 3.1.1.5
   1-tetradec-7-enoyl-sn-glycerol 3-phosphate + H2O => Glycerol 3-phosphate + H+ + tetradecenoate (n-C14:1)  (cytosol)
   Genes: g.215864.CDS.433 or g.215864.CDS.4604
   MetaNetX MNXR69333

47. glycerol-3-phosphate acyltransferase (C16:0), EC 2.3.1.15
   Glycerol 3-phosphate + Palmitoyl-ACP (n-C16:0ACP) => 1-hexadecanoyl-sn-glycerol 3-phosphate + acyl carrier protein  (cytosol)
   Genes: g.215864.CDS.4673 and g.215864.CDS.1538
   MetaNetX MNXR69067

48. palmitoyl-1-acylglycerol-3-phosphate O-acyltransferase, EC 2.3.1.51
   1-hexadecanoyl-sn-glycerol 3-phosphate + Palmitoyl-CoA (n-C16:0CoA) => CoA + 1,2-dihexadecanoyl-sn-glycerol 3-phosphate  (cytosol)
   Genes: g.215864.CDS.1100 or g.215864.CDS.1404
   MetaNetX MNXR94332

49. CDP-diacylglycerol synthetase (n-C16:0), EC 2.7.7.41
   CTP + H+ + 1,2-dihexadecanoyl-sn-glycerol 3-phosphate => CDP-1,2-dihexadecanoylglycerol + Diphosphate  (cytosol)
   Genes: g.215864.CDS.1908
   MetaNetX MNXR82153

50. Phosphatidylglycerol synthase (n-C16:0), EC 2.7.8.5
   CDP-1,2-dihexadecanoylglycerol + Glycerol 3-phosphate => CMP + H+ + Phosphatidylglycerophosphate (dihexadecanoyl, n-C16:0)  (cytosol)
   Genes: g.215864.CDS.4647
   MetaNetX MNXR69695

51. 1-hexadecanoyl-sn-glycerol 3-phosphate O-acyltransferase (n-C16:0), EC 2.3.1.51
   1-hexadecanoyl-sn-glycerol 3-phosphate + Palmitoyl-ACP (n-C16:0ACP) => acyl carrier protein + 1,2-dihexadecanoyl-sn-glycerol 3-phosphate  (cytosol)
   Genes: g.215864.CDS.1100 or g.215864.CDS.1404
   MetaNetX MNXR81583

52. Lysophospholipase L1 (2-acylglycerophosphotidate, n-C16:0), EC 3.1.1.5
   1-hexadecanoyl-sn-glycerol 3-phosphate + H2O => Glycerol 3-phosphate + H+ + Hexadecanoate (n-C16:0)  (cytosol)
   Genes: g.215864.CDS.4604 or g.215864.CDS.433
   MetaNetX MNXR69334

53. glycerol-3-phosphate acyltransferase (C16:1), EC 2.3.1.15
   Glycerol 3-phosphate + cis-hexadec-9-enoyl-[acyl-carrier protein] (n-C16:1) => 1-hexadec-9-enoyl-sn-glycerol 3-phosphate + acyl carrier protein  (cytosol)
   Genes: g.215864.CDS.1538 and g.215864.CDS.4673
   MetaNetX MNXR82925

54. 1-hexadec-7-enoyl-sn-glycerol 3-phosphate O-acyltransferase (n-C16:1), EC 2.3.1.51
   1-hexadec-9-enoyl-sn-glycerol 3-phosphate + cis-hexadec-9-enoyl-[acyl-carrier protein] (n-C16:1) => acyl carrier protein + 1,2-dihexadec-9-enoyl-sn-glycerol 3-phosphate  (cytosol)
   Genes: g.215864.CDS.1100 or g.215864.CDS.1404
   MetaNetX MNXR81585

55. CDP-diacylglycerol synthetase (n-C16:1), EC 2.7.7.41
   CTP + H+ + 1,2-dihexadec-9-enoyl-sn-glycerol 3-phosphate => CDP-1,2-dihexadec-9-enoylglycerol + Diphosphate  (cytosol)
   Genes: g.215864.CDS.1908
   MetaNetX MNXR68652

56. Phosphatidylglycerol synthase (n-C16:1), EC 2.7.8.5
   CDP-1,2-dihexadec-9-enoylglycerol + Glycerol 3-phosphate => CMP + H+ + Phosphatidylglycerophosphate (dihexadec-9-enoyl, n-C16:1)  (cytosol)
   Genes: g.215864.CDS.4647
   MetaNetX MNXR69697

57. Lysophospholipase L1 (2-acylglycerophosphotidate, n-C16:1), EC 3.1.1.5
   1-hexadec-9-enoyl-sn-glycerol 3-phosphate + H2O => Glycerol 3-phosphate + H+ + Hexadecenoate (n-C16:1)  (cytosol)
   Genes: g.215864.CDS.4604 or g.215864.CDS.433
   MetaNetX MNXR80380

58. glycerol-3-phosphate acyltransferase (C18:0), EC 2.3.1.15
   Glycerol 3-phosphate + Octadecanoyl-ACP (n-C18:0ACP) => 1-octadecanoyl-sn-glycerol 3-phosphate + acyl carrier protein  (cytosol)
   Genes: g.215864.CDS.1538 and g.215864.CDS.4673
   MetaNetX MNXR82926

59. 1-octadecanoyl-sn-glycerol 3-phosphate O-acyltransferase (n-C18:0), EC 2.3.1.51
   1-octadecanoyl-sn-glycerol 3-phosphate + Octadecanoyl-ACP (n-C18:0ACP) => acyl carrier protein + 1,2-dioctadecanoyl-sn-glycerol 3-phosphate  (cytosol)
   Genes: g.215864.CDS.1404 or g.215864.CDS.1100
   MetaNetX MNXR81586

60. Phosphatidate phosphatase (n-C18:0), EC 3.1.3.4
   H2O + 1,2-dioctadecanoyl-sn-glycerol 3-phosphate => 1,2-Diacyl-sn-glycerol (dioctadecanoyl, n-C18:0) + phosphate  (cytosol)
   MetaNetX MNXR94236

61. Lysophospholipase L1 (2-acylglycerophosphotidate, n-C18:0), EC 3.1.1.5
   1-octadecanoyl-sn-glycerol 3-phosphate + H2O => Glycerol 3-phosphate + H+ + octadecanoate (n-C18:0)  (cytosol)
   Genes: g.215864.CDS.433 or g.215864.CDS.4604
   MetaNetX MNXR69336

62. glycerol-3-phosphate acyltransferase (C18:1), EC 2.3.1.15
   Glycerol 3-phosphate + cis-octadec-11-enoyl-[acyl-carrier protein] (n-C18:1) => 1-octadec-11-enoyl-sn-glycerol 3-phosphate + acyl carrier protein  (cytosol)
   Genes: g.215864.CDS.4673 and g.215864.CDS.1538
   MetaNetX MNXR82928

63. 1-octadec-7-enoyl-sn-glycerol 3-phosphate O-acyltransferase (n-C18:1), EC 2.3.1.51
   1-octadec-11-enoyl-sn-glycerol 3-phosphate + cis-octadec-11-enoyl-[acyl-carrier protein] (n-C18:1) => acyl carrier protein + 1,2-dioctadec-11-enoyl-sn-glycerol 3-phosphate  (cytosol)
   Genes: g.215864.CDS.1100 or g.215864.CDS.1404
   MetaNetX MNXR81588

64. CDP-diacylglycerol synthetase (n-C18:1), EC 2.7.7.41
   CTP + H+ + 1,2-dioctadec-11-enoyl-sn-glycerol 3-phosphate => CDP-1,2-dioctadec-11-enoylglycerol + Diphosphate  (cytosol)
   Genes: g.215864.CDS.1908
   MetaNetX MNXR68654

65. Phosphatidylglycerol synthase (n-C18:1), EC 2.7.8.5
   CDP-1,2-dioctadec-11-enoylglycerol + Glycerol 3-phosphate => CMP + H+ + Phosphatidylglycerophosphate (dioctadec-11-enoyl, n-C18:1)  (cytosol)
   Genes: g.215864.CDS.4647
   MetaNetX MNXR69699

66. Lysophospholipase L1 (2-acylglycerophosphotidate, n-C18:1), EC 3.1.1.5
   1-octadec-11-enoyl-sn-glycerol 3-phosphate + H2O => Glycerol 3-phosphate + H+ + octadecenoate (n-C18:1)  (cytosol)
   Genes: g.215864.CDS.4604 or g.215864.CDS.433
   MetaNetX MNXR69337

67. anteisopentadecanoyl-glycerol-3-phosphate O-acyltransferase, EC 2.3.1.15
   fa4coa,Anteiso-C15:0 CoA Anteisopentadecanoyl-CoA + Glycerol 3-phosphate + H+ => 1-anteisopentadecanoyl-sn-glycerol 3-phosphate (12-methyl-tetradecanoyl, anteiso-C15) + CoA  (cytosol)
   Genes: g.215864.CDS.1538 and g.215864.CDS.4673
   MetaNetX MNXR28666

68. anteisopentadecanoyl-1-acylglycerol-3-phosphate O-acyltransferase, EC 2.3.1.51
   1-anteisopentadecanoyl-sn-glycerol 3-phosphate (12-methyl-tetradecanoyl, anteiso-C15) + fa4coa,Anteiso-C15:0 CoA Anteisopentadecanoyl-CoA => CoA + H+ + 1,2-dianteisopentadecanoyl-sn-glycerol 3-phosphate (12-methyl-tetradecanoyl, anteiso-C15)  (cytosol)
   Genes: g.215864.CDS.1404 or g.215864.CDS.1100
   MetaNetX MNXR28675

69. anteisopentadecanoyl-phosphatidate cytidylyltransferase, EC 2.7.7.41
   CTP + H+ + 1,2-dianteisopentadecanoyl-sn-glycerol 3-phosphate (12-methyl-tetradecanoyl, anteiso-C15) => CDP-1,2-dianteisopentadecanoylglycerol (12-methyl-tetradecanoyl, anteiso-C15) + Diphosphate  (cytosol)
   Genes: g.215864.CDS.1908
   MetaNetX MNXR80505

70. anteisopentadecanoyl-CDPdiacylglycerolsn-glycerol-3-phosphate 3-phosphatidyltransferase, EC 2.7.8.5
   CDP-1,2-dianteisopentadecanoylglycerol (12-methyl-tetradecanoyl, anteiso-C15) + Glycerol 3-phosphate => CMP + H+ + Phosphatidylglycerophosphate (12-methyl-tetradecanoyl, anteiso-C15)  (cytosol)
   Genes: g.215864.CDS.4647
   MetaNetX MNXR28720

71. anteisoheptadecanoyl-glycerol-3-phosphate O-acyltransferase, EC 2.3.1.15
   fa12coa,Anteiso-C17:0 CoA Anteisoheptadecanoyl-CoA + Glycerol 3-phosphate => 1-anteisoheptadecanoyl-sn-glycerol 3-phosphate (14-methyl-hexadecanoyl, anteiso-C17) + CoA  (cytosol)
   Genes: g.215864.CDS.4673 and g.215864.CDS.1538
   MetaNetX MNXR28663

72. anteisoheptadecanoyl-1-acylglycerol-3-phosphate O-acyltransferase, EC 2.3.1.51
   1-anteisoheptadecanoyl-sn-glycerol 3-phosphate (14-methyl-hexadecanoyl, anteiso-C17) + fa12coa,Anteiso-C17:0 CoA Anteisoheptadecanoyl-CoA => CoA + 1,2-dianteisoheptadecanoyl-sn-glycerol 3-phosphate (14-methyl-hexadecanoyl, anteiso-C17)  (cytosol)
   Genes: g.215864.CDS.1100 or g.215864.CDS.1404
   MetaNetX MNXR28671

73. anteisoheptadecanoyl-phosphatidate cytidylyltransferase, EC 2.7.7.41
   CTP + H+ + 1,2-dianteisoheptadecanoyl-sn-glycerol 3-phosphate (14-methyl-hexadecanoyl, anteiso-C17) => CDP-1,2-dianteisoheptadecanoylglycerol (14-methyl-hexadecanoyl, anteiso-C17) + Diphosphate  (cytosol)
   Genes: g.215864.CDS.1908
   MetaNetX MNXR80502

74. anteisoheptadecanoyl-CDPdiacylglycerolsn-glycerol-3-phosphate 3-phosphatidyltransferase, EC 2.7.8.5
   CDP-1,2-dianteisoheptadecanoylglycerol (14-methyl-hexadecanoyl, anteiso-C17) + Glycerol 3-phosphate => CMP + H+ + Phosphatidylglycerophosphate (14-methyl-hexadecanoyl, anteiso-C17)  (cytosol)
   Genes: g.215864.CDS.4647
   MetaNetX MNXR28717

75. anteisoheptadecanoyl-Phosphatidylglycerophosphate phosphohydrolase, EC 3.1.3.27
   H2O + Phosphatidylglycerophosphate (14-methyl-hexadecanoyl, anteiso-C17) => Phosphatidylglycerol (14-methyl-hexadecanoyl, anteiso-C17) + phosphate  (cytosol)
   MetaNetX MNXR28723

Subsystem: Glycerophospholipid metabolism